Aeromonas_bestiarum_S11_bc11_testmultiplegenomes (TheMEMOLab/SalmonMicrobialGenomeAtlas_SMGA), a genome-scale metabolic model of Aeromonas bestiarum: subsystems with one or two reactions

- 4-nitrophenyl phosphate(2-) + H2O -> H+ + phosphate + 4-Hydroxynitrobenzene, p-Nitrophenol in the cytosol. 4-Nitrophenyl phosphate phosphohydrolase, encoded by Aeromonas_bestiarum_S11_bc11__testmultiplegenomes.RAST.CDS.1936 or Aeromonas_bestiarum_S11_bc11__testmultiplegenomes.RAST.CDS.1935.
Subsystem: Aminobenzoate degradation

- GTP + H2O -> 7,8-dihydroneopterin 3-triphosphate(4-) + Formate + H+ in the cytosol. GTP Cyclohydrolase I (EC 3.5.4.16), encoded by Aeromonas_bestiarum_S11_bc11__testmultiplegenomes.RAST.CDS.3223.
- 4a-hydroxytetrahydrobiopterin -> 6,7-dihydrobiopterin + H2O in the cytosol. Tetrahydrobiopterin-4A-Carbinolamine Dehydratase, encoded by Aeromonas_bestiarum_S11_bc11__testmultiplegenomes.RAST.CDS.2852 or Aeromonas_bestiarum_S11_bc11__testmultiplegenomes.RAST.CDS.2853.
Subsystem: Tetrahydrobiopterin metabolism

- CO2 + H2O <-> H+ + Bicarbonate in the cytosol. Carboxylic Acid Dissociation, encoded by Aeromonas_bestiarum_S11_bc11__testmultiplegenomes.RAST.CDS.62 or Aeromonas_bestiarum_S11_bc11__testmultiplegenomes.RAST.CDS.3957.
Subsystem: Miscellaneous

- Mercury + NADP+ <-> H+ + Hg2+ + NADPH in the cytosol. Hg:NADP+ oxidoreductase, encoded by Aeromonas_bestiarum_S11_bc11__testmultiplegenomes.RAST.CDS.3286.
Subsystem: Inorganic ion metabolism

- 3-Hydroxy-3-(4-methylpent-3-en-1-yl)glutaryl-CoA <-> 7-Methyl-3-oxo-6-octenoyl-CoA + Acetate in the cytosol. 3-hydroxy-3-(4-methylpent-3-en-1-yl)glutaryl-CoA acetate-lyase, encoded by Aeromonas_bestiarum_S11_bc11__testmultiplegenomes.RAST.CDS.2342.
Subsystem: Geraniol degradation

- H2O + Isochorismate -> 2,3-Dihydro-2,3-dihydroxybenzoate + Pyruvate in the cytosol. isochorismatase (EC 3.3.2.1), encoded by Aeromonas_bestiarum_S11_bc11__testmultiplegenomes.RAST.CDS.2269 or (Aeromonas_bestiarum_S11_bc11__testmultiplegenomes.RAST.CDS.1348 or Aeromonas_bestiarum_S11_bc11__testmultiplegenomes.RAST.CDS.2056 or Aeromonas_bestiarum_S11_bc11__testmultiplegenomes.RAST.CDS.1462).
Subsystem: Biosynthesis of siderophore group nonribosomal peptides

- 5-Oxo-4,5-dihydrofuran-2-acetate + H2O -> 3-Oxoadipate + H+ in the cytosol. 3-oxoadipate enol-lactone hydrolase (EC 3.1.1.24), encoded by Aeromonas_bestiarum_S11_bc11__testmultiplegenomes.RAST.CDS.3230 or Aeromonas_bestiarum_S11_bc11__testmultiplegenomes.RAST.CDS.3144.
Subsystem: Benzoate degradation

- H+ + Protein N-pros-phosphohistidine + L-Sorbose <-> Protein histidine + L-Sorbose 1-phosphate in the cytosol. Protein-N(pai)-phosphohistidine:sugar N(pai)-phosphotransferase, encoded by Aeromonas_bestiarum_S11_bc11__testmultiplegenomes.RAST.CDS.3408.
- galactitol + Protein N-pros-phosphohistidine <-> Galactitol 1-phosphate + Protein histidine in the cytosol. Protein-N(pai)-phosphohistidine:sugar N(pai)-phosphotransferase, encoded by Aeromonas_bestiarum_S11_bc11__testmultiplegenomes.RAST.CDS.272 or Aeromonas_bestiarum_S11_bc11__testmultiplegenomes.RAST.CDS.271.
Subsystem: Histone phosphorylation

- NADP+ + Protein dithiol <-> H+ + NADPH + Protein disulfide in the cytosol. NADPH protein-disulfide oxidoreductase, encoded by Aeromonas_bestiarum_S11_bc11__testmultiplegenomes.RAST.CDS.1151.
- H2O + Peptide-L-methionine + Oxidized thioredoxin <-> Peptide-L-methionine (R)-S-oxide + Reduced thioredoxin in the cytosol. Peptide-methionine thioredoxin-disulfide S-oxidoreductase, encoded by Aeromonas_bestiarum_S11_bc11__testmultiplegenomes.RAST.CDS.4146.
Subsystem: Others

- ATP + Lipoate <-> lipoyl-AMP(1-) + Diphosphate in the cytosol. RE1944 (EC 2.7.7.63, 6.3.1.20), encoded by Aeromonas_bestiarum_S11_bc11__testmultiplegenomes.RAST.CDS.1756 or Aeromonas_bestiarum_S11_bc11__testmultiplegenomes.RAST.CDS.3582.
Subsystem: Lipoate metabolism

- ATP + H2O + selenomethionine -> phosphate + Diphosphate + Se-Adenosylselenomethionine in the cytosol. Selenomethionine Adenosyltransferase (EC 2.5.1.6), encoded by Aeromonas_bestiarum_S11_bc11__testmultiplegenomes.RAST.CDS.1576.
- ATP + H2O + Selenide -> AMP + phosphate + Selenophosphate in the cytosol. Selenophosphate Synthase (EC 2.7.9.3), encoded by Aeromonas_bestiarum_S11_bc11__testmultiplegenomes.RAST.CDS.2564.
Subsystem: Selenoamino acid metabolism

- H2O + Sucrose -> D-Fructose + D-glucose in the cytosol. sucrose hydrolyzing enzyme (EC 2.4.1.10, 2.4.1.4, 2.4.1.9), encoded by Aeromonas_bestiarum_S11_bc11__testmultiplegenomes.RAST.CDS.1747.
Subsystem: Plant polysaccharide degradation